L-leucine biosynthesis in Kineococcus rhizosphaerae

Class: Amino-acid biosynthesis. Proteins placed by automatic annotation (unreviewed entries).

Sub-pathway: L-leucine from 3-methyl-2-oxobutanoate
Step 1 of 4: 2-isopropylmalate synthase (EC 2.3.3.13). Genes: leuA (CLV37_102258, A0A2T0R804)
  3-methyl-2-oxobutanoate + acetyl-CoA + H2O = (2S)-2-isopropylmalate + CoA + H(+) [RHEA:21524]
Step 2 of 4: 3-isopropylmalate dehydratase (EC 4.2.1.33). Genes: leuD (CLV37_102328, A0A2T0R889), leuC (CLV37_102327, A0A2T0R8B8)
  (2R,3S)-3-isopropylmalate = (2S)-2-isopropylmalate [RHEA:32287]
Step 3 of 4: 3-isopropylmalate dehydrogenase (EC 1.1.1.85). Genes: leuB (CLV37_102319, A0A2T0R870)
  (2R,3S)-3-isopropylmalate + NAD(+) = 4-methyl-2-oxopentanoate + CO2 + NADH [RHEA:32271]
Step 4 of 4: branched-chain-amino-acid transaminase (EC 2.6.1.42). Genes: CLV37_102320 (A0A2T0R861)
  L-isoleucine + 2-oxoglutarate = (S)-3-methyl-2-oxopentanoate + L-glutamate [RHEA:24801]
  L-valine + 2-oxoglutarate = 3-methyl-2-oxobutanoate + L-glutamate [RHEA:24813]
  L-leucine + 2-oxoglutarate = 4-methyl-2-oxopentanoate + L-glutamate [RHEA:18321]
